One subsystem of EMBL GEMs Spiribacter salinus M19 40, a genome-scale metabolic model of Spiribacter salinus M19 40: 104 reactions and 29 genes.
The model file names no subsystems; reactions are grouped by the subsystem or pathway that their identifiers have in BiGG, VMH, KEGG or MetaCyc, so a group may be only a fragment of its pathway.

1. 3-oxoacyl-[acyl-carrier-protein] reductase (n-C4:0), EC 1.1.1.100
   Acetoacetyl-ACP + H+ + NADPH ⇌ (3R)-3-Hydroxyacyl-[acyl-carrier protein] + NADP+  (cytosol)
   Genes: WP_016352833.1 or WP_016353214.1

2. 3-hydroxyacyl-[acyl-carrier-protein] dehydratase (n-C4:0), EC 4.2.1.58
   (3R)-3-Hydroxyacyl-[acyl-carrier protein] → But-2-enoyl-[acyl-carrier protein] + H2O  (cytosol)
   Genes: WP_016353195.1 or WP_016353290.1

3. Enoyl-[acyl-carrier-protein] reductase (NADH) (n-C4:0), EC 2.3.1.-
   But-2-enoyl-[acyl-carrier protein] + H+ + NADH → Butyryl-ACP (n-C4:0ACP) + NAD+  (cytosol)
   Genes: WP_016352976.1

4. 3-oxoacyl-[acyl-carrier-protein] synthase (n-C6:0), EC 2.3.1.86
   Butyryl-ACP (n-C4:0ACP) + H+ + Malonyl-[acyl-carrier protein] → 3-Oxohexanoyl-[acyl-carrier protein] + Acyl carrier protein + CO2  (cytosol)
   Genes: WP_016352448.1 or WP_016353194.1 or WP_016353212.1

5. 3-oxoacyl-[acyl-carrier-protein] reductase (n-C6:0), EC 2.3.1.86
   3-Oxohexanoyl-[acyl-carrier protein] + H+ + NADPH ⇌ (R)-3-Hydroxyhexanoyl-[acyl-carrier protein] + NADP+  (cytosol)
   Genes: WP_016352833.1 or WP_016353214.1

6. 3-hydroxyacyl-[acyl-carrier-protein] dehydratase (n-C6:0), EC 4.2.1.59
   (R)-3-Hydroxyhexanoyl-[acyl-carrier protein] → H2O + Trans-Hex-2-enoyl-[acyl-carrier protein]  (cytosol)
   Genes: WP_016353195.1 or WP_016353290.1

7. Enoyl-[acyl-carrier-protein] reductase (NADH) (n-C6:0), EC 2.3.1.-
   H+ + NADH + Trans-Hex-2-enoyl-[acyl-carrier protein] → Hexanoyl-ACP (n-C6:0ACP) + NAD+  (cytosol)
   Genes: WP_016352976.1

8. 3-oxoacyl-[acyl-carrier-protein] synthase (n-C8:0), EC 2.3.1.86
   H+ + Hexanoyl-ACP (n-C6:0ACP) + Malonyl-[acyl-carrier protein] → 3-Oxooctanoyl-[acyl-carrier protein] + Acyl carrier protein + CO2  (cytosol)
   Genes: WP_016352448.1 or WP_016353194.1 or WP_016353212.1

9. 3-oxoacyl-[acyl-carrier-protein] reductase (n-C8:0), EC 2.3.1.86
   3-Oxooctanoyl-[acyl-carrier protein] + H+ + NADPH ⇌ (R)-3-Hydroxyoctanoyl-[acyl-carrier protein] + NADP+  (cytosol)
   Genes: WP_016352833.1 or WP_016353214.1

10. 3-hydroxyacyl-[acyl-carrier-protein] dehydratase (n-C8:0), EC 4.2.1.59
   (R)-3-Hydroxyoctanoyl-[acyl-carrier protein] → H2O + Trans-Oct-2-enoyl-[acyl-carrier protein]  (cytosol)
   Genes: WP_016353195.1 or WP_016353290.1

11. Enoyl-[acyl-carrier-protein] reductase (NADH) (n-C8:0), EC 2.3.1.-
   H+ + NADH + Trans-Oct-2-enoyl-[acyl-carrier protein] → NAD+ + Octanoyl-ACP (n-C8:0ACP)  (cytosol)
   Genes: WP_016352976.1

12. 3-oxoacyl-[acyl-carrier-protein] synthase (n-C10:0), EC 2.3.1.86
   H+ + Malonyl-[acyl-carrier protein] + Octanoyl-ACP (n-C8:0ACP) → 3-Oxodecanoyl-[acyl-carrier protein] + Acyl carrier protein + CO2  (cytosol)
   Genes: WP_016352448.1 or WP_016353194.1 or WP_016353212.1

13. 3-oxoacyl-[acyl-carrier-protein] reductase (n-C10:0), EC 2.3.1.86
   3-Oxodecanoyl-[acyl-carrier protein] + H+ + NADPH ⇌ (R)-3-Hydroxydecanoyl-[acyl-carrier protein] + NADP+  (cytosol)
   Genes: WP_016352833.1 or WP_016353214.1

14. 3-hydroxyacyl-[acyl-carrier-protein] dehydratase (n-C10:0), EC 4.2.1.59
   (R)-3-Hydroxydecanoyl-[acyl-carrier protein] → H2O + Trans-Dec-2-enoyl-[acyl-carrier protein]  (cytosol)
   Genes: WP_016353195.1 or WP_016353290.1

15. Enoyl-[acyl-carrier-protein] reductase (NADH) (n-C10:0), EC 2.3.1.-
   H+ + NADH + Trans-Dec-2-enoyl-[acyl-carrier protein] → Decanoyl-ACP (n-C10:0ACP) + NAD+  (cytosol)
   Genes: WP_016352976.1

16. 3-oxoacyl-[acyl-carrier-protein] synthase (n-C12:0), EC 2.3.1.86
   Decanoyl-ACP (n-C10:0ACP) + H+ + Malonyl-[acyl-carrier protein] → 3-Oxododecanoyl-[acyl-carrier protein] + Acyl carrier protein + CO2  (cytosol)
   Genes: WP_016352448.1 or WP_016353194.1 or WP_016353212.1

17. 3-oxoacyl-[acyl-carrier-protein] reductase (n-C12:0), EC 2.3.1.86
   3-Oxododecanoyl-[acyl-carrier protein] + H+ + NADPH ⇌ (R)-3-Hydroxydodecanoyl-[acyl-carrier protein] + NADP+  (cytosol)
   Genes: WP_016352833.1 or WP_016353214.1

18. 3-hydroxyacyl-[acyl-carrier-protein] dehydratase (n-C12:0), EC 4.2.1.59
   (R)-3-Hydroxydodecanoyl-[acyl-carrier protein] → H2O + Trans-Dodec-2-enoyl-[acyl-carrier protein]  (cytosol)
   Genes: WP_016353195.1 or WP_016353290.1

19. Enoyl-[acyl-carrier-protein] reductase (NADH) (n-C12:0), EC 2.3.1.-
   H+ + NADH + Trans-Dodec-2-enoyl-[acyl-carrier protein] → Dodecanoyl-ACP (n-C12:0ACP) + NAD+  (cytosol)
   Genes: WP_016352976.1

20. 3-oxoacyl-[acyl-carrier-protein] synthase (n-C14:0), EC 2.3.1.86
   Dodecanoyl-ACP (n-C12:0ACP) + H+ + Malonyl-[acyl-carrier protein] → 3-Oxotetradecanoyl-[acyl-carrier protein] + Acyl carrier protein + CO2  (cytosol)
   Genes: WP_016352448.1 or WP_016353194.1 or WP_016353212.1

21. 3-oxoacyl-[acyl-carrier-protein] reductase (n-C14:0), EC 2.3.1.86
   3-Oxotetradecanoyl-[acyl-carrier protein] + H+ + NADPH ⇌ (R)-3-Hydroxytetradecanoyl-[acyl-carrier protein] + NADP+  (cytosol)
   Genes: WP_016352833.1 or WP_016353214.1

22. 3-hydroxyacyl-[acyl-carrier-protein] dehydratase (n-C14:0), EC 4.2.1.59
   (R)-3-Hydroxytetradecanoyl-[acyl-carrier protein] → H2O + Trans-Tetradec-2-enoyl-[acyl-carrier protein]  (cytosol)
   Genes: WP_016353195.1 or WP_016353290.1

23. Enoyl-[acyl-carrier-protein] reductase (NADH) (n-C14:0), EC 2.3.1.-
   H+ + NADH + Trans-Tetradec-2-enoyl-[acyl-carrier protein] → Myristoyl-ACP (n-C14:0ACP) + NAD+  (cytosol)
   Genes: WP_016352976.1

24. 3-oxoacyl-[acyl-carrier-protein] synthase (n-C16:0), EC 2.3.1.86
   H+ + Malonyl-[acyl-carrier protein] + Myristoyl-ACP (n-C14:0ACP) → 3-Oxohexadecanoyl-[acyl-carrier protein] + Acyl carrier protein + CO2  (cytosol)
   Genes: WP_016352448.1 or WP_016353194.1 or WP_016353212.1

25. 3-oxoacyl-[acyl-carrier-protein] reductase (n-C16:0), EC 2.3.1.86
   3-Oxohexadecanoyl-[acyl-carrier protein] + H+ + NADPH ⇌ R-3-hydroxypalmitoyl-[acyl-carrier protein] + NADP+  (cytosol)
   Genes: WP_016352833.1 or WP_016353214.1

26. 3-hydroxyacyl-[acyl-carrier-protein] dehydratase (n-C16:0), EC 4.2.1.59
   R-3-hydroxypalmitoyl-[acyl-carrier protein] → H2O + Trans-Hexadec-2-enoyl-[acyl-carrier protein]  (cytosol)
   Genes: WP_016353195.1 or WP_016353290.1

27. Enoyl-[acyl-carrier-protein] reductase (NADH) (n-C16:0), EC 1.3.1.9
   H+ + NADH + Trans-Hexadec-2-enoyl-[acyl-carrier protein] → NAD+ + Palmitoyl-ACP (n-C16:0ACP)  (cytosol)
   Genes: WP_016352976.1

28. 3-oxoacyl-[acyl-carrier-protein] synthase (n-C18:0), EC 2.3.1.41
   H+ + Malonyl-[acyl-carrier protein] + Palmitoyl-ACP (n-C16:0ACP) → 3-Oxooctadecanoyl-[acyl-carrier protein] + Acyl carrier protein + CO2  (cytosol)
   Genes: WP_016352448.1 or WP_016353194.1 or WP_016353212.1

29. 3-oxoacyl-[acyl-carrier-protein] reductase (n-C18:0), EC 1.1.1.100
   3-Oxooctadecanoyl-[acyl-carrier protein] + H+ + NADPH ⇌ (R)-3-Hydroxyoctadecanoyl-[acyl-carrier protein] + NADP+  (cytosol)
   Genes: WP_016352833.1 or WP_016353214.1

30. 3-hydroxyacyl-[acyl-carrier-protein] dehydratase (n-C18:0), EC 4.2.1.61
   (R)-3-Hydroxyoctadecanoyl-[acyl-carrier protein] → H2O + Trans-octadec-2-enoyl-[acyl-carrier protein]  (cytosol)
   Genes: WP_016353195.1 or WP_016353290.1

31. Enoyl-[acyl-carrier-protein] reductase (NADH) (n-C18:0), EC 1.3.1.9
   H+ + NADH + Trans-octadec-2-enoyl-[acyl-carrier protein] → NAD+ + Octadecanoyl-ACP (n-C18:0ACP)  (cytosol)
   Genes: WP_016352976.1

32. Enoyl-[acyl-carrier-protein] reductase (NADPH) (n-C18:0), EC 1.3.1.10
   H+ + NADPH + Trans-octadec-2-enoyl-[acyl-carrier protein] → NADP+ + Octadecanoyl-ACP (n-C18:0ACP)  (cytosol)
   Genes: WP_016352976.1

33. Acyl-[acyl-carrier-protein] synthetase (n-C14:0), EC 6.2.1.20
   Acyl carrier protein + ATP + Tetradecanoate (n-C14:0) → AMP + Myristoyl-ACP (n-C14:0ACP) + Diphosphate  (cytosol)
   Genes: WP_016353864.1

34. Acyl-[acyl-carrier-protein] synthetase  (n-C14:1), EC 6.2.1.20
   Acyl carrier protein + ATP + Tetradecenoate (n-C14:1) → AMP + Diphosphate + Cis-tetradec-7-enoyl-[acyl-carrier protein] (n-C14:1)  (cytosol)
   Genes: WP_016353864.1

35. 3-oxoacyl-[acyl-carrier-protein] synthase (n-C16:1), EC 2.3.1.41
   H+ + Malonyl-[acyl-carrier protein] + Cis-tetradec-7-enoyl-[acyl-carrier protein] (n-C14:1) → 3-oxo-cis-palm-9-eoyl-[acyl-carrier protein] + Acyl carrier protein + CO2  (cytosol)
   Genes: WP_016352448.1 or WP_016353194.1 or WP_016353212.1

36. 3-oxoacyl-[acyl-carrier-protein] reductase (n-C16:1), EC 1.1.1.100
   3-oxo-cis-palm-9-eoyl-[acyl-carrier protein] + H+ + NADPH → (R)-3-hydroxy-cis-palm-9-eoyl-[acyl-carrier protein] + NADP+  (cytosol)
   Genes: WP_016352833.1 or WP_016353214.1

37. 3-hydroxyacyl-[acyl-carrier-protein] dehydratase (n-C16:1), EC 4.2.1.61
   (R)-3-hydroxy-cis-palm-9-eoyl-[acyl-carrier protein] → H2O + Trans-3-cis-9-palmitoleoyl-[acyl-carrier protein]  (cytosol)
   Genes: WP_016353195.1 or WP_016353290.1

38. Enoyl-[acyl-carrier-protein] reductase (NADH) (n-C16:1), EC 1.3.1.9
   H+ + NADH + Trans-3-cis-9-palmitoleoyl-[acyl-carrier protein] → Cis-hexadec-9-enoyl-[acyl-carrier protein] (n-C16:1) + NAD+  (cytosol)
   Genes: WP_016352976.1

39. 3-oxoacyl-[acyl-carrier-protein] synthase (n-C18:1), EC 2.3.1.179
   H+ + Cis-hexadec-9-enoyl-[acyl-carrier protein] (n-C16:1) + Malonyl-[acyl-carrier protein] → 3-oxo-cis-vacc-11-enoyl-[acyl-carrier protein] + Acyl carrier protein + CO2  (cytosol)
   Genes: WP_016352448.1 or WP_016353194.1 or WP_016353212.1

40. 3-oxoacyl-[acyl-carrier-protein] reductase (n-C18:1), EC 1.1.1.100
   3-oxo-cis-vacc-11-enoyl-[acyl-carrier protein] + H+ + NADPH → (R)-3-hydroxy-cis-vacc-11-enoyl-[acyl-carrier protein] + NADP+  (cytosol)
   Genes: WP_016352833.1 or WP_016353214.1

41. 3-hydroxyacyl-[acyl-carrier-protein] dehydratase (n-C18:1), EC 4.2.1.61
   (R)-3-hydroxy-cis-vacc-11-enoyl-[acyl-carrier protein] → H2O + Trans-3-cis-11-vacceoyl-[acyl-carrier protein]  (cytosol)
   Genes: WP_016353195.1 or WP_016353290.1

42. Enoyl-[acyl-carrier-protein] reductase (NADH) (n-C18:1), EC 1.3.1.9
   H+ + NADH + Trans-3-cis-11-vacceoyl-[acyl-carrier protein] → NAD+ + Cis-octadec-11-enoyl-[acyl-carrier protein] (n-C18:1)  (cytosol)
   Genes: WP_016352976.1

43. Enoyl-[acyl-carrier-protein] reductase (NADPH) (n-C18:1), EC 1.3.1.10
   H+ + NADPH + Trans-3-cis-11-vacceoyl-[acyl-carrier protein] → NADP+ + Cis-octadec-11-enoyl-[acyl-carrier protein] (n-C18:1)  (cytosol)
   Genes: WP_016352976.1

44. Acyl-[acyl-carrier-protein] synthetase  (n-C16:0), EC 6.2.1.20
   Acyl carrier protein + ATP + Hexadecanoate (n-C16:0) → AMP + Palmitoyl-ACP (n-C16:0ACP) + Diphosphate  (cytosol)
   Genes: WP_016353864.1

45. Acyl-[acyl-carrier-protein] synthetase  (n-C16:1)
   Acyl carrier protein + ATP + Hexadecenoate (n-C16:1) → AMP + Cis-hexadec-9-enoyl-[acyl-carrier protein] (n-C16:1) + Diphosphate  (cytosol)
   Genes: WP_016353864.1

46. Acyl-[acyl-carrier-protein] synthetase  (n-C18:1)
   Acyl carrier protein + ATP + Octadecenoate (n-C18:1) → AMP + Cis-octadec-11-enoyl-[acyl-carrier protein] (n-C18:1) + Diphosphate  (cytosol)
   Genes: WP_016353864.1

47. Acyl-[acyl-carrier-protein] synthetase  (n-C18:0), EC 6.2.1.20
   Acyl carrier protein + ATP + Octadecanoate (n-C18:0) → AMP + Octadecanoyl-ACP (n-C18:0ACP) + Diphosphate  (cytosol)
   Genes: WP_016353864.1

48. Acyl-[acyl-carrier-protein] synthetase  (n-C12:0), EC 6.2.1.
   Acyl carrier protein + ATP + Dodecanoate (n-C12:0) → AMP + Dodecanoyl-ACP (n-C12:0ACP) + Diphosphate  (cytosol)
   Genes: WP_016353864.1

49. Acyl-[acyl-carrier-protein] synthetase  (n-C10:0), EC 6.2.1.20
   Acyl carrier protein + ATP + Decanoate (n-C10:0) → AMP + Decanoyl-ACP (n-C10:0ACP) + Diphosphate  (cytosol)
   Genes: WP_016353864.1

50. Acyl-[acyl-carrier-protein] synthetase  (n-C8:0), EC 6.2.1.
   Acyl carrier protein + ATP + Octanoate (n-C8:0) → AMP + Octanoyl-ACP (n-C8:0ACP) + Diphosphate  (cytosol)
   Genes: WP_016353864.1

51. Fatty-acyl-ACP hydrolase, EC 3.1.2.21
   H2O + Octanoyl-ACP (n-C8:0ACP) → Acyl carrier protein + H+ + Octanoate (n-C8:0)  (cytosol)

52. Enoyl-[acyl-carrier-protein] reductase (NADPH) (n-C16:1), EC 1.3.1.10
   H+ + NADPH + Trans-3-cis-9-palmitoleoyl-[acyl-carrier protein] → Cis-hexadec-9-enoyl-[acyl-carrier protein] (n-C16:1) + NADP+  (cytosol)
   Genes: WP_016352976.1

53. Enoyl-[acyl-carrier-protein] reductase (NADPH) (n-C16:0), EC 1.3.1.10
   H+ + NADPH + Trans-Hexadec-2-enoyl-[acyl-carrier protein] → NADP+ + Palmitoyl-ACP (n-C16:0ACP)  (cytosol)
   Genes: WP_016352976.1

54. Enoyl-[acyl-carrier-protein] reductase (NADPH) (n-C14:0), EC 2.3.1.86
   H+ + NADPH + Trans-Tetradec-2-enoyl-[acyl-carrier protein] → Myristoyl-ACP (n-C14:0ACP) + NADP+  (cytosol)
   Genes: WP_016352976.1

55. Enoyl-[acyl-carrier-protein] reductase (NADPH) (n-C12:0), EC 2.3.1.86
   H+ + NADPH + Trans-Dodec-2-enoyl-[acyl-carrier protein] → Dodecanoyl-ACP (n-C12:0ACP) + NADP+  (cytosol)
   Genes: WP_016352976.1

56. Enoyl-[acyl-carrier-protein] reductase (NADPH) (n-C10:0), EC 2.3.1.86
   H+ + NADPH + Trans-Dec-2-enoyl-[acyl-carrier protein] → Decanoyl-ACP (n-C10:0ACP) + NADP+  (cytosol)
   Genes: WP_016352976.1

57. Trans-2-decenoyl-ACP isomerase
   Trans-Dec-2-enoyl-[acyl-carrier protein] ⇌ Cis-dec-3-enoyl-[acyl-carrier protein] (n-C10:1)  (cytosol)
   Genes: WP_016353195.1 or WP_016353290.1

58. 3-oxoacyl-[acyl-carrier-protein] synthase (n-C12:1), EC 2.3.1.41
   Cis-dec-3-enoyl-[acyl-carrier protein] (n-C10:1) + H+ + Malonyl-[acyl-carrier protein] → 3-oxo-cis-dodec-5-enoyl-[acyl-carrier protein] + Acyl carrier protein + CO2  (cytosol)
   Genes: WP_016352448.1 or WP_016353194.1 or WP_016353212.1

59. 3-oxoacyl-[acyl-carrier-protein] reductase (n-C12:1), EC 1.1.1.100
   3-oxo-cis-dodec-5-enoyl-[acyl-carrier protein] + H+ + NADPH → (R)-3-hydroxy-cis-dodec-5-enoyl-[acyl-carrier protein] + NADP+  (cytosol)
   Genes: WP_016352833.1 or WP_016353214.1

60. 3-hydroxyacyl-[acyl-carrier-protein] dehydratase (n-C12:1), EC 4.2.1.61
   (R)-3-hydroxy-cis-dodec-5-enoyl-[acyl-carrier protein] → H2O + Trans-3-cis-5-dodecenoyl-[acyl-carrier protein]  (cytosol)
   Genes: WP_016353195.1 or WP_016353290.1

61. Enoyl-[acyl-carrier-protein] reductase (NADH) (n-C12:1), EC 1.3.1.9
   H+ + NADH + Trans-3-cis-5-dodecenoyl-[acyl-carrier protein] → Cis-dodec-5-enoyl-[acyl-carrier protein] (n-C12:1) + NAD+  (cytosol)
   Genes: WP_016352976.1

62. 3-oxoacyl-[acyl-carrier-protein] synthase (n-C14:1), EC 2.3.1.41
   Cis-dodec-5-enoyl-[acyl-carrier protein] (n-C12:1) + H+ + Malonyl-[acyl-carrier protein] → 3-oxo-cis-myristol-7-eoyl-[acyl-carrier protein] + Acyl carrier protein + CO2  (cytosol)
   Genes: WP_016352448.1 or WP_016353194.1 or WP_016353212.1

63. 3-oxoacyl-[acyl-carrier-protein] reductase (n-C14:1), EC 1.1.1.100
   3-oxo-cis-myristol-7-eoyl-[acyl-carrier protein] + H+ + NADPH → (R)-3-hydroxy-cis-myristol-7-eoyl-[acyl-carrier protein] + NADP+  (cytosol)
   Genes: WP_016352833.1 or WP_016353214.1

64. 3-hydroxyacyl-[acyl-carrier-protein] dehydratase (n-C14:1), EC 4.2.1.61
   (R)-3-hydroxy-cis-myristol-7-eoyl-[acyl-carrier protein] → H2O + Trans-3-cis-7-myristoleoyl-[acyl-carrier protein]  (cytosol)
   Genes: WP_016353195.1 or WP_016353290.1

65. Enoyl-[acyl-carrier-protein] reductase (NADH) (n-C14:1), EC 1.3.1.9
   H+ + NADH + Trans-3-cis-7-myristoleoyl-[acyl-carrier protein] → NAD+ + Cis-tetradec-7-enoyl-[acyl-carrier protein] (n-C14:1)  (cytosol)
   Genes: WP_016352976.1

66. Enoyl-[acyl-carrier-protein] reductase (NADPH) (n-C14:1), EC 1.3.1.10
   H+ + NADPH + Trans-3-cis-7-myristoleoyl-[acyl-carrier protein] → NADP+ + Cis-tetradec-7-enoyl-[acyl-carrier protein] (n-C14:1)  (cytosol)
   Genes: WP_016352976.1

67. Enoyl-[acyl-carrier-protein] reductase (NADPH) (n-C12:1), EC 1.3.1.10
   H+ + NADPH + Trans-3-cis-5-dodecenoyl-[acyl-carrier protein] → Cis-dodec-5-enoyl-[acyl-carrier protein] (n-C12:1) + NADP+  (cytosol)
   Genes: WP_016352976.1

68. Enoyl-[acyl-carrier-protein] reductase (NADPH) (n-C8:0), EC 2.3.1.86
   H+ + NADPH + Trans-Oct-2-enoyl-[acyl-carrier protein] → NADP+ + Octanoyl-ACP (n-C8:0ACP)  (cytosol)
   Genes: WP_016352976.1

69. Enoyl-[acyl-carrier-protein] reductase (NADPH) (n-C6:0), EC 2.3.1.86
   H+ + NADPH + Trans-Hex-2-enoyl-[acyl-carrier protein] → Hexanoyl-ACP (n-C6:0ACP) + NADP+  (cytosol)
   Genes: WP_016352976.1

70. Enoyl-[acyl-carrier-protein] reductase (NADPH) (n-C4:0), EC 2.3.1.86
   But-2-enoyl-[acyl-carrier protein] + H+ + NADPH → Butyryl-ACP (n-C4:0ACP) + NADP+  (cytosol)
   Genes: WP_016352976.1

71. D-alanine-D-alanine ligase (reversible), EC 6.3.2.4
   2 D-Alanine + ATP ⇌ ADP + D-Alanyl-D-alanine + H+ + Phosphate  (cytosol)
   Genes: WP_016353764.1

72. UDP-N-acetylmuramoyl-L-alanyl-D-glutamyl-meso-2,6-diaminopimeloyl-D-alanyl-D-alanine synthetase, EC 6.3.2.10
   D-Alanyl-D-alanine + ATP + UDP-N-acetylmuramoyl-L-alanyl-D-gamma-glutamyl-meso-2,6-diaminopimelate → ADP + H+ + Phosphate + UDP-N-acetylmuramoyl-L-alanyl-D-glutamyl-meso-2,6-diaminopimeloyl-D-alanyl-D-alanine  (cytosol)
   Genes: WP_016353771.1

73. Phospho-N-acetylmuramoyl-pentapeptide-transferase (meso-2,6-diaminopimelate), EC 2.7.8.13
   Undecaprenyl phosphate + UDP-N-acetylmuramoyl-L-alanyl-D-glutamyl-meso-2,6-diaminopimeloyl-D-alanyl-D-alanine → Undecaprenyl-diphospho-N-acetylmuramoyl-L-alanyl-D-glutamyl-meso-2,6-diaminopimeloyl-D-alanyl-D-alanine + UMP  (cytosol)
   Genes: WP_016353770.1

74. UDP-N-acetylglucosamine-N-acetylmuramyl-(pentapeptide)pyrophosphoryl-undecaprenol N-acetylglucosamine transferase, EC 2.4.1.227
   UDP-N-acetyl-D-glucosamine + Undecaprenyl-diphospho-N-acetylmuramoyl-L-alanyl-D-glutamyl-meso-2,6-diaminopimeloyl-D-alanyl-D-alanine → H+ + Undecaprenyl-diphospho-N-acetylmuramoyl-(N-acetylglucosamine)-L-ala-D-glu-meso-2,6-diaminopimeloyl-D-ala-D-ala + UDP  (cytosol)
   Genes: WP_016353767.1

75. Fatty-acid-CoA thioesterase (decanoate), EC 3.1.2.2
   Decanoyl-CoA (n-C10:0CoA) + H2O → CoA + Decanoate (n-C10:0) + H+  (cytosol)

76. Fatty-acid-CoA ligase (dodecanoate transport via vectoral Co-A coupling)
   ATP [cytosol] + CoA [cytosol] + Dodecanoate (n-C12:0) [periplasm] + H+ [periplasm] → AMP [cytosol] + Dodecanoyl-CoA (n-C12:0CoA) [cytosol] + H+ [cytosol] + Diphosphate [cytosol]
   Genes: WP_016353251.1 or WP_016353413.1

77. Fatty-acid-CoA ligase (tetradecanoate transport via vectoral Co-A coupling)
   ATP [cytosol] + CoA [cytosol] + H+ [periplasm] + Tetradecanoate (n-C14:0) [periplasm] → AMP [cytosol] + H+ [cytosol] + Diphosphate [cytosol] + Tetradecanoyl-CoA (n-C14:0CoA) [cytosol]
   Genes: WP_016353251.1 or WP_016353413.1

78. Fatty-acid-CoA thioesterase (tetradecanoate), EC 3.1.2.2
   H2O + Tetradecanoyl-CoA (n-C14:0CoA) → CoA + H+ + Tetradecanoate (n-C14:0)  (cytosol)

79. Fatty-acid-CoA ligase (tetradecenoate transport via vectoral Co-A coupling)
   ATP [cytosol] + CoA [cytosol] + H+ [periplasm] + Tetradecenoate (n-C14:1) [periplasm] → AMP [cytosol] + H+ [cytosol] + Diphosphate [cytosol] + Tetradecenoyl-CoA (n-C14:1CoA) [cytosol]
   Genes: WP_016353251.1 or WP_016353413.1

80. Fatty-acid-CoA thioesterase (tetradecenoate)
   H2O + Tetradecenoyl-CoA (n-C14:1CoA) → CoA + H+ + Tetradecenoate (n-C14:1)  (cytosol)

81. Fatty-acid-CoA ligase (hexadecanoate transport via vectoral Co-A coupling)
   ATP [cytosol] + CoA [cytosol] + H+ [periplasm] + Hexadecanoate (n-C16:0) [periplasm] → AMP [cytosol] + H+ [cytosol] + Palmitoyl-CoA (n-C16:0CoA) [cytosol] + Diphosphate [cytosol]
   Genes: WP_016353251.1 or WP_016353413.1

82. Fatty-acid-CoA thioesterase (hexadecanoate), EC 3.1.2.22
   H2O + Palmitoyl-CoA (n-C16:0CoA) → CoA + H+ + Hexadecanoate (n-C16:0)  (cytosol)

83. Fatty-acid-CoA ligase (hexadecenoate transport via vectoral Co-A coupling)
   ATP [cytosol] + CoA [cytosol] + H+ [periplasm] + Hexadecenoate (n-C16:1) [periplasm] → AMP [cytosol] + H+ [cytosol] + Hexadecenoyl-CoA (n-C16:1CoA) [cytosol] + Diphosphate [cytosol]
   Genes: WP_016353251.1 or WP_016353413.1

84. Fatty-acid-CoA thioesterase (hexadecenoate)
   H2O + Hexadecenoyl-CoA (n-C16:1CoA) → CoA + H+ + Hexadecenoate (n-C16:1)  (cytosol)

85. Fatty-acid-CoA ligase (octadecanoate transport via vectoral Co-A coupling)
   ATP [cytosol] + CoA [cytosol] + H+ [periplasm] + Octadecanoate (n-C18:0) [periplasm] → AMP [cytosol] + H+ [cytosol] + Diphosphate [cytosol] + Stearoyl-CoA (n-C18:0CoA) [cytosol]
   Genes: WP_016353251.1 or WP_016353413.1

86. Fatty-acid-CoA ligase (octadecenoate transport via vectoral Co-A coupling)
   ATP [cytosol] + CoA [cytosol] + H+ [periplasm] + Octadecenoate (n-C18:1) [periplasm] → AMP [cytosol] + H+ [cytosol] + Octadecenoyl-CoA (n-C18:1CoA) [cytosol] + Diphosphate [cytosol]
   Genes: WP_016353251.1 or WP_016353413.1

87. Fatty-acid-CoA ligase (hexanoate transport via vectoral Co-A coupling)
   ATP [cytosol] + CoA [cytosol] + H+ [periplasm] + Hexanoate (n-C6:0) [periplasm] → AMP [cytosol] + H+ [cytosol] + Hexanoyl-CoA (n-C6:0CoA) [cytosol] + Diphosphate [cytosol]
   Genes: WP_016353251.1 or WP_016353413.1

88. Fatty-acid-CoA ligase (octanoate transport via vectoral Co-A coupling)
   ATP [cytosol] + CoA [cytosol] + H+ [periplasm] + Octanoate (n-C8:0) [periplasm] → AMP [cytosol] + H+ [cytosol] + Octanoyl-CoA (n-C8:0CoA) [cytosol] + Diphosphate [cytosol]
   Genes: WP_016353251.1 or WP_016353413.1

89. Glucosamine-1-phosphate N-acetyltransferase, EC 2.3.1.157
   Acetyl-CoA + D-Glucosamine 1-phosphate → N-Acetyl-D-glucosamine 1-phosphate + CoA + H+  (cytosol)
   Genes: WP_016353836.1 or WP_016354074.1

90. UDP-N-acetylglucosamine diphosphorylase, EC 2.7.7.23
   N-Acetyl-D-glucosamine 1-phosphate + H+ + UTP → Diphosphate + UDP-N-acetyl-D-glucosamine  (cytosol)
   Genes: WP_016353836.1 or WP_016354074.1

91. UDP-N-acetylglucosamine 1-carboxyvinyltransferase, EC 2.5.1.7
   Phosphoenolpyruvate + UDP-N-acetyl-D-glucosamine → Phosphate + UDP-N-acetyl-3-O-(1-carboxyvinyl)-D-glucosamine  (cytosol)
   Genes: WP_016353789.1

92. UDP-N-acetylenolpyruvoylglucosamine reductase, EC 1.3.1.98
   H+ + NADPH + UDP-N-acetyl-3-O-(1-carboxyvinyl)-D-glucosamine → NADP+ + UDP-N-acetylmuramate  (cytosol)
   Genes: WP_016353765.1

93. UDP-N-acetylmuramoyl-L-alanine synthetase, EC 6.3.2.8
   L-Alanine + ATP + UDP-N-acetylmuramate → ADP + H+ + Phosphate + UDP-N-acetylmuramoyl-L-alanine  (cytosol)
   Genes: WP_016353766.1

94. UDP-N-acetylmuramoyl-L-alanyl-D-glutamate synthetase, EC 6.3.2.9
   ATP + D-Glutamate + UDP-N-acetylmuramoyl-L-alanine → ADP + H+ + Phosphate + UDP-N-acetylmuramoyl-L-alanyl-D-glutamate  (cytosol)
   Genes: WP_041389833.1

95. UDP-N-acetylmuramoyl-L-alanyl-D-glutamyl-meso-2,6-diaminopimelate synthetase, EC 6.3.2.13
   Meso-2,6-Diaminoheptanedioate + ATP + UDP-N-acetylmuramoyl-L-alanyl-D-glutamate → ADP + H+ + Phosphate + UDP-N-acetylmuramoyl-L-alanyl-D-gamma-glutamyl-meso-2,6-diaminopimelate  (cytosol)
   Genes: WP_041389293.1

96. UTP-glucose-1-phosphate uridylyltransferase (irreversible), EC 2.7.7.9
   D-Glucose 1-phosphate + H+ + UTP → Diphosphate + UDPglucose  (cytosol)
   Genes: WP_016353084.1

97. UDPglucose 6-dehydrogenase, EC 1.1.1.22
   H2O + 2 NAD+ + UDPglucose → 3 H+ + 2 NADH + UDP-D-glucuronate  (cytosol)
   Genes: WP_016353861.1

98. Glutamine-fructose-6-phosphate transaminase, EC 2.6.1.16
   D-Fructose 6-phosphate + L-Glutamine → D-Glucosamine 6-phosphate + L-Glutamate  (cytosol)
   Genes: WP_016354073.1

99. Phosphoglucosamine mutase, EC 5.4.2.10
   D-Glucosamine 1-phosphate ⇌ D-Glucosamine 6-phosphate  (cytosol)
   Genes: WP_016353017.1

100. Myo-inositol 1-phosphatase, EC 3.1.3.25
   H2O + 1D-myo-Inositol 1-phosphate → Myo-Inositol + Phosphate  (cytosol)
   Genes: WP_016352990.1

101. Undecaprenyl-diphosphatase
   H2O + Undecaprenyl diphosphate → H+ + Phosphate + Undecaprenyl phosphate  (cytosol)
   Genes: WP_016352524.1

102. Undecaprenyl-diphosphatase (periplasm)
   H2O + Undecaprenyl diphosphate → H+ + Phosphate + Undecaprenyl phosphate  (extracellular space)
   Genes: WP_016352524.1

103. GDP-mannose phyrophosphatase, EC 3.6.1.21
   GDP-D-mannose + H2O → GMP + 2 H+ + D-Mannose 1-phosphate  (cytosol)

104. Mannose-1-phosphate guanylyltransferase (GDP), EC 2.7.7.22
   GDP + H+ + D-Mannose 1-phosphate → GDP-D-mannose + Phosphate  (cytosol)
   Genes: WP_016353860.1

Subsystem: Cell Envelope Biosynthesis